Glutathione metabolism in Mycena chlorophos

Class: Sulfur metabolism. Proteins placed by automatic annotation (unreviewed entries).

Member: gamma-glutamyltransferase (EC 2.3.2.2); glutathione gamma-glutamate hydrolase (EC 3.4.19.13). Genes: HMN09_01255700 (A0A8H6S3N4)
  an N-terminal (5-L-glutamyl)-[peptide] + an alpha-amino acid = 5-L-glutamyl amino acid + an N-terminal L-alpha-aminoacyl-[peptide] [RHEA:23904]
  an S-substituted glutathione + H2O = an S-substituted L-cysteinylglycine + L-glutamate [RHEA:59468]
  glutathione + H2O = L-cysteinylglycine + L-glutamate [RHEA:28807]
Member: glutathione gamma-glutamate hydrolase (EC 3.4.19.13); gamma-glutamyltransferase (EC 2.3.2.2). Genes: HMN09_01369400 (A0A8H6RVL3)
  glutathione + H2O = L-cysteinylglycine + L-glutamate [RHEA:28807]
  an S-substituted glutathione + H2O = an S-substituted L-cysteinylglycine + L-glutamate [RHEA:59468]
  an N-terminal (5-L-glutamyl)-[peptide] + an alpha-amino acid = 5-L-glutamyl amino acid + an N-terminal L-alpha-aminoacyl-[peptide] [RHEA:23904]
